# RNA processing > pre-mRNA splicing > spliceosome-associated non-snRNP MOS4-associated complex (MAC) > core components > component PRL1/MAC2

Organism: Aegilops tauschii
Source: MapMan bin assignment (PLAZA 5.0)

Genes assigned to this bin (1):
- AET3Gv20399800

Identifier: 16.2.5.1.3
Parent bin: RNA processing > pre-mRNA splicing > spliceosome-associated non-snRNP MOS4-associated complex (MAC) > core components
